Photosynthesis > calvin cycle > ribulose-1,5-bisphosphat carboxylase/oxygenase (RuBisCo) activity > RuBisCo assembly > auxiliary co-chaperone (CPN10)
Capsicum annuum, MapMan bin assignment (PLAZA 5.0)

Identifier: 1.2.1.2.3
Parent bin: Photosynthesis > calvin cycle > ribulose-1,5-bisphosphat carboxylase/oxygenase (RuBisCo) activity > RuBisCo assembly

Genes assigned to this bin (1):
- CAN.G756.18
